Clusters of the STRING functional association network
Organism: Corchorus capsularis
Each line gives the genes, then the name.

CCACVL1_28750, CCACVL1_27278, CCACVL1_26806, CCACVL1_26329, CCACVL1_26076, CCACVL1_25175, CCACVL1_24825, CCACVL1_23805, CCACVL1_23269, CCACVL1_20324, CCACVL1_19678, CCACVL1_17214, CCACVL1_16763, CCACVL1_16709, CCACVL1_16710, CCACVL1_14342, CCACVL1_14293, CCACVL1_12096, CCACVL1_12083, CCACVL1_11171, CCACVL1_11065, CCACVL1_10615, CCACVL1_10614, CCACVL1_09987, CCACVL1_09946, CCACVL1_09827, CCACVL1_09143, CCACVL1_08896, CCACVL1_08702, CCACVL1_08630, CCACVL1_08389, CCACVL1_06983, CCACVL1_04205, CCACVL1_03392, CCACVL1_02698 -> Glycolysis, and Glucose catabolic process
CCACVL1_28750, CCACVL1_27278, CCACVL1_26806, CCACVL1_26329, CCACVL1_26076, CCACVL1_25175, CCACVL1_23805, CCACVL1_20324, CCACVL1_17214, CCACVL1_16763, CCACVL1_16709, CCACVL1_16710, CCACVL1_14342, CCACVL1_14293, CCACVL1_12096, CCACVL1_11171, CCACVL1_11065, CCACVL1_10615, CCACVL1_10614, CCACVL1_09987, CCACVL1_09946, CCACVL1_09827, CCACVL1_09143, CCACVL1_08896, CCACVL1_08702, CCACVL1_08630, CCACVL1_04205, CCACVL1_03392 -> Glycolysis
CCACVL1_28750, CCACVL1_27278, CCACVL1_26806, CCACVL1_26329, CCACVL1_25175, CCACVL1_23805, CCACVL1_14293, CCACVL1_12096, CCACVL1_11171, CCACVL1_11065, CCACVL1_09987, CCACVL1_09946, CCACVL1_09827, CCACVL1_09143, CCACVL1_08896, CCACVL1_08630 -> Mixed, incl. Enolase, and Phosphoglycerate mutase activity
CCACVL1_28750, CCACVL1_23805, CCACVL1_14293, CCACVL1_11171, CCACVL1_11065, CCACVL1_09946, CCACVL1_09827, CCACVL1_09143, CCACVL1_08896, CCACVL1_08630 -> Mixed, incl. Enolase, and Insulin effects increased synthesis of Xylulose-5-Phosphate
CCACVL1_28750, CCACVL1_23805, CCACVL1_14293, CCACVL1_09143, CCACVL1_08896 -> Insulin effects increased synthesis of Xylulose-5-Phosphate, and Gluconeogenesis
CCACVL1_27278, CCACVL1_26329, CCACVL1_25175, CCACVL1_12096, CCACVL1_09987 -> Phosphoglycerate mutase activity, and D-amino acid metabolic process
CCACVL1_26076, CCACVL1_20324, CCACVL1_17214, CCACVL1_16763, CCACVL1_16709, CCACVL1_14342, CCACVL1_10615, CCACVL1_10614, CCACVL1_04205, CCACVL1_03392 -> Glyceraldehyde-3-phosphate dehydrogenase, type I, and Phosphoglycerate kinase activity
CCACVL1_26076, CCACVL1_20324, CCACVL1_10615, CCACVL1_04205, CCACVL1_03392 -> glyceraldehyde-3-phosphate dehydrogenase (NADP+) (phosphorylating) activity, and Phosphoglycerate kinase activity
CCACVL1_17214, CCACVL1_16763, CCACVL1_16709, CCACVL1_14342, CCACVL1_10614 -> Glyceraldehyde-3-phosphate dehydrogenase, type I, and Triglyceride mobilization
CCACVL1_30827, CCACVL1_25570, CCACVL1_17553, CCACVL1_17217, CCACVL1_09905, CCACVL1_09724, CCACVL1_08897, CCACVL1_06465, CCACVL1_06395, CCACVL1_05606 -> Pentose-phosphate shunt, oxidative branch, and 6-Phosphogluconolactonase
CCACVL1_30827, CCACVL1_25570, CCACVL1_17553, CCACVL1_09724, CCACVL1_06465 -> Glucose metabolism, and 6-Phosphogluconolactonase
CCACVL1_29813, CCACVL1_29132, CCACVL1_28379, CCACVL1_27270, CCACVL1_26817, CCACVL1_26818, CCACVL1_26645, CCACVL1_24058, CCACVL1_24011, CCACVL1_23038, CCACVL1_22929, CCACVL1_16604, CCACVL1_15166, CCACVL1_14501, CCACVL1_13509, CCACVL1_11511, CCACVL1_10270, CCACVL1_06982, CCACVL1_04691, CCACVL1_04011, CCACVL1_02866, CCACVL1_02686, CCACVL1_01587 -> Pentose phosphate pathway
CCACVL1_29813, CCACVL1_29132, CCACVL1_28379, CCACVL1_27270, CCACVL1_26817, CCACVL1_26645, CCACVL1_24058, CCACVL1_23038, CCACVL1_22929, CCACVL1_16604, CCACVL1_15166, CCACVL1_13509, CCACVL1_11511, CCACVL1_10270, CCACVL1_04691, CCACVL1_04011, CCACVL1_02866, CCACVL1_01587 -> Pentose phosphate pathway
CCACVL1_29813, CCACVL1_29132, CCACVL1_28379, CCACVL1_27270, CCACVL1_26645, CCACVL1_24058, CCACVL1_22929, CCACVL1_13509, CCACVL1_11511, CCACVL1_10270, CCACVL1_04691, CCACVL1_04011, CCACVL1_02866 -> Pentose-phosphate shunt, non-oxidative branch, and Deoxyxylulose-5-phosphate synthase
CCACVL1_29132, CCACVL1_27270, CCACVL1_13509, CCACVL1_11511, CCACVL1_10270, CCACVL1_04011 -> Pentose-phosphate shunt, non-oxidative branch, and Pentose shunt
CCACVL1_29813, CCACVL1_28379, CCACVL1_26645, CCACVL1_22929, CCACVL1_04691, CCACVL1_02866 -> Deoxyxylulose-5-phosphate synthase, and Transaldolase activity
CCACVL1_29956, CCACVL1_28296, PFK, CCACVL1_26596, CCACVL1_26597, CCACVL1_24571, CCACVL1_21997, CCACVL1_21103, CCACVL1_21102, PFK-2, CCACVL1_20899, PFK-3, CCACVL1_20138, CCACVL1_20137, CCACVL1_18659, PFK-4, CCACVL1_18550, CCACVL1_18386, CCACVL1_16217, CCACVL1_16218, CCACVL1_15305, PFP-BETA, CCACVL1_13267, CCACVL1_13116, CCACVL1_11789, CCACVL1_11733, CCACVL1_10316, CCACVL1_09886, CCACVL1_09903, CCACVL1_09902, CCACVL1_09885, CCACVL1_09052, CCACVL1_08944, PFP-BETA-2, PFK-5, CCACVL1_03739, CCACVL1_02208, PFK-6, CCACVL1_01194 -> Carbohydrate kinase activity, and Fructose-1,6-bisphosphatase
PFK, CCACVL1_26596, CCACVL1_26597, CCACVL1_24571, CCACVL1_21103, CCACVL1_21102, PFK-2, CCACVL1_20899, PFK-3, CCACVL1_20138, CCACVL1_20137, CCACVL1_18659, PFK-4, CCACVL1_18550, CCACVL1_18386, CCACVL1_16217, CCACVL1_15305, PFP-BETA, CCACVL1_13267, CCACVL1_13116, CCACVL1_11789, CCACVL1_11733, CCACVL1_10316, CCACVL1_09886, CCACVL1_09903, CCACVL1_09902, CCACVL1_09885, CCACVL1_09052, PFP-BETA-2, PFK-5, CCACVL1_02208, PFK-6, CCACVL1_01194 -> Carbohydrate kinase activity, and Fructose-1,6-bisphosphatase
PFK, CCACVL1_26596, CCACVL1_24571, CCACVL1_21103, CCACVL1_21102, PFK-2, PFK-3, CCACVL1_20137, CCACVL1_18659, PFK-4, CCACVL1_18550, CCACVL1_18386, PFP-BETA, CCACVL1_13267, CCACVL1_13116, CCACVL1_11789, CCACVL1_11733, CCACVL1_10316, CCACVL1_09886, CCACVL1_09903, CCACVL1_09902, CCACVL1_09885, CCACVL1_09052, PFP-BETA-2, PFK-5, CCACVL1_02208, PFK-6, CCACVL1_01194 -> Fructose 6-phosphate metabolic process, and Hexokinase activity
PFK, CCACVL1_26596, CCACVL1_24571, CCACVL1_21102, PFK-2, PFK-3, PFK-4, CCACVL1_18386, PFP-BETA, CCACVL1_13267, CCACVL1_13116, CCACVL1_11733, CCACVL1_10316, CCACVL1_09902, CCACVL1_09052, PFP-BETA-2, PFK-5, CCACVL1_02208, PFK-6 -> Fructose 6-phosphate metabolic process, and Hexokinase
PFK, CCACVL1_26596, CCACVL1_24571, PFK-2, CCACVL1_18386, CCACVL1_13267, CCACVL1_13116, CCACVL1_10316, CCACVL1_09902, CCACVL1_09052, PFK-5, PFK-6 -> Fructose 6-phosphate metabolic process, and Hexokinase
PFK, CCACVL1_24571, CCACVL1_13116, CCACVL1_10316, CCACVL1_09052, PFK-5, PFK-6 -> Pyrophosphate-dependent phosphofructokinase TP0108-type, and Hexokinase, binding site
CCACVL1_18550, CCACVL1_11789, CCACVL1_09886, CCACVL1_09885, CCACVL1_01194 -> Sorbitol dehydrogenase-like, and Glucokinase activity
CCACVL1_29956, CCACVL1_28296, CCACVL1_16218, CCACVL1_08944, CCACVL1_03739 -> Mannan endo-1,4-beta-mannosidase-like, and Fructokinase activity
CCACVL1_30714, CCACVL1_30681, CCACVL1_30143, CCACVL1_29470, CCACVL1_29322, CCACVL1_28521, CCACVL1_28449, CCACVL1_28313, CCACVL1_26704, CCACVL1_26733, CCACVL1_26567, CCACVL1_25147, CCACVL1_24239, CCACVL1_23537, CCACVL1_22239, CCACVL1_22249, CCACVL1_21982, CCACVL1_21871, CCACVL1_20504, CCACVL1_19305, CCACVL1_18811, CCACVL1_17651, CCACVL1_17348, CCACVL1_16820, CCACVL1_16792, CCACVL1_16730, CCACVL1_15022, CCACVL1_14946, CCACVL1_14871, CCACVL1_13851, CCACVL1_13650, CCACVL1_13034, CCACVL1_13027, CCACVL1_12305, CCACVL1_12089, CCACVL1_11896, CCACVL1_11651, CCACVL1_11579, CCACVL1_11217, CCACVL1_11199, CCACVL1_11108, CCACVL1_11114, CCACVL1_11041, CCACVL1_10477, CCACVL1_10475, CCACVL1_10334, CCACVL1_09077, CCACVL1_08294, EIF6-2, CCACVL1_08131, CCACVL1_08115, CCACVL1_06439, CCACVL1_05502, CCACVL1_05315, CCACVL1_04021, CCACVL1_02498, CCACVL1_02123, CCACVL1_01187, CCACVL1_01142 -> Ribosomal large subunit biogenesis, and RNA helicase, DEAD-box type, Q motif
CCACVL1_26154, CCACVL1_24930, CCACVL1_21830, CCACVL1_13502, CCACVL1_04839 -> Glucose-6-phosphate 1-epimerase
CCACVL1_31074, CCACVL1_30103, CCACVL1_29216, CCACVL1_27426, CCACVL1_25066, CCACVL1_24734, CCACVL1_24548, CCACVL1_24387, CCACVL1_21165, CCACVL1_18987, CCACVL1_18725, CCACVL1_18622, CCACVL1_18620, CCACVL1_12312, CCACVL1_12176, CCACVL1_11980, CCACVL1_11978, CCACVL1_10321, CCACVL1_08410, CCACVL1_08331, CCACVL1_08260, CCACVL1_07641, CCACVL1_06474, CCACVL1_05811, CCACVL1_05671, CCACVL1_05381, CCACVL1_04477, CCACVL1_03641, CCACVL1_03373, CCACVL1_03082, CCACVL1_01942, CCACVL1_00301 -> Glutamate and glutamine metabolism, and Glutamate metabolic process
CCACVL1_31074, CCACVL1_29216, CCACVL1_27426, CCACVL1_25066, CCACVL1_24734, CCACVL1_24387, CCACVL1_21165, CCACVL1_18987, CCACVL1_18622, CCACVL1_18620, CCACVL1_12312, CCACVL1_12176, CCACVL1_08410, CCACVL1_08331, CCACVL1_08260, CCACVL1_07641, CCACVL1_06474, CCACVL1_05811, CCACVL1_05671, CCACVL1_05381, CCACVL1_04477, CCACVL1_03373, CCACVL1_03082, CCACVL1_01942 -> Glutamate and glutamine metabolism, and Glutamine amidotransferase type 2 domain
CCACVL1_29216, CCACVL1_27426, CCACVL1_24734, CCACVL1_24387, CCACVL1_18620, CCACVL1_12312, CCACVL1_12176, CCACVL1_08410, CCACVL1_05811, CCACVL1_05671, CCACVL1_04477, CCACVL1_03082, CCACVL1_01942 -> Mixed, incl. Glutamine synthetase, catalytic domain, and Glutamate biosynthetic process
CCACVL1_24734, CCACVL1_18620, CCACVL1_08410, CCACVL1_05811, CCACVL1_04477 -> Glutamate biosynthetic process, and Glutamate dehydrogenase
CCACVL1_30714, CCACVL1_30681, CCACVL1_30143, CCACVL1_29470, CCACVL1_29322, CCACVL1_28521, CCACVL1_28449, CCACVL1_28313, CCACVL1_26704, CCACVL1_26567, CCACVL1_25147, CCACVL1_24239, CCACVL1_23537, CCACVL1_22239, CCACVL1_22249, CCACVL1_21982, CCACVL1_21871, CCACVL1_20504, CCACVL1_19305, CCACVL1_18811, CCACVL1_17651, CCACVL1_17348, CCACVL1_16820, CCACVL1_16792, CCACVL1_16730, CCACVL1_15022, CCACVL1_14871, CCACVL1_13851, CCACVL1_13034, CCACVL1_13027, CCACVL1_12305, CCACVL1_12089, CCACVL1_11896, CCACVL1_11651, CCACVL1_11579, CCACVL1_11217, CCACVL1_11199, CCACVL1_11108, CCACVL1_11114, CCACVL1_11041, CCACVL1_10477, CCACVL1_10475, CCACVL1_09077, CCACVL1_08294, EIF6-2, CCACVL1_08131, CCACVL1_08115, CCACVL1_06439, CCACVL1_05502, CCACVL1_05315, CCACVL1_04021, CCACVL1_02498, CCACVL1_02123, CCACVL1_01187 -> Ribosomal large subunit biogenesis, and RNA helicase, DEAD-box type, Q motif
CCACVL1_27426, CCACVL1_12312, CCACVL1_05671, CCACVL1_03082, CCACVL1_01942 -> Glutamine synthetase, glycine-rich site, and Aldehyde dehydrogenase NAD(P)-dependent
CCACVL1_25066, CCACVL1_21165, CCACVL1_18987, CCACVL1_08331, CCACVL1_05381, CCACVL1_03373 -> Proline metabolic process
CCACVL1_30681, CCACVL1_30143, CCACVL1_29322, CCACVL1_28521, CCACVL1_28449, CCACVL1_28313, CCACVL1_26704, CCACVL1_26567, CCACVL1_25147, CCACVL1_22239, CCACVL1_22249, CCACVL1_21982, CCACVL1_20504, CCACVL1_18811, CCACVL1_17651, CCACVL1_17348, CCACVL1_16820, CCACVL1_16792, CCACVL1_16730, CCACVL1_15022, CCACVL1_14871, CCACVL1_13027, CCACVL1_12089, CCACVL1_11579, CCACVL1_11217, CCACVL1_11199, CCACVL1_11108, CCACVL1_11114, CCACVL1_11041, CCACVL1_09077, CCACVL1_08294, CCACVL1_08131, CCACVL1_06439, CCACVL1_05502, CCACVL1_05315, CCACVL1_04021, CCACVL1_02498, CCACVL1_02123, CCACVL1_01187 -> Mixed, incl. Preribosome, large subunit precursor, and 16S rRNA methyltransferase RsmB/F
CCACVL1_30269, CCACVL1_27767, CCACVL1_26962, CCACVL1_26536, CCACVL1_22710, CCACVL1_21275, CCACVL1_20461, CCACVL1_20057, CCACVL1_17965, CCACVL1_17629, CCACVL1_16404, CCACVL1_16227, CCACVL1_11351, CCACVL1_11317, CCACVL1_11028, CCACVL1_11027, CCACVL1_10119, CCACVL1_10016, CCACVL1_09873, CCACVL1_08202, CCACVL1_08006, CCACVL1_07841, CCACVL1_04598, CCACVL1_03935, CCACVL1_02908, CCACVL1_02520, CCACVL1_00387 -> Arginine biosynthetic process, and Lysine biosynthesis
CCACVL1_30143, CCACVL1_28521, CCACVL1_28449, CCACVL1_26704, CCACVL1_22249, CCACVL1_21982, CCACVL1_20504, CCACVL1_18811, CCACVL1_17651, CCACVL1_17348, CCACVL1_16820, CCACVL1_16792, CCACVL1_16730, CCACVL1_15022, CCACVL1_14871, CCACVL1_13027, CCACVL1_12089, CCACVL1_11579, CCACVL1_11199, CCACVL1_11108, CCACVL1_11114, CCACVL1_08131, CCACVL1_06439, CCACVL1_05502, CCACVL1_04021, CCACVL1_02498, CCACVL1_02123, CCACVL1_01187 -> Mixed, incl. Preribosome, large subunit precursor, and CBF/Mak21 family
CCACVL1_30269, CCACVL1_27767, CCACVL1_26962, CCACVL1_26536, CCACVL1_21275, CCACVL1_17965, CCACVL1_16404, CCACVL1_11351, CCACVL1_11317, CCACVL1_11028, CCACVL1_11027 -> Arginine biosynthetic process
CCACVL1_30269, CCACVL1_27767, CCACVL1_21275, CCACVL1_17965, CCACVL1_11317 -> Arginine biosynthetic process
CCACVL1_30143, CCACVL1_28521, CCACVL1_21982, CCACVL1_18811, CCACVL1_17651, CCACVL1_17348, CCACVL1_16792, CCACVL1_15022, CCACVL1_13027, CCACVL1_12089, CCACVL1_11579, CCACVL1_11108, CCACVL1_11114, CCACVL1_08131, CCACVL1_05502, CCACVL1_04021, CCACVL1_02498, CCACVL1_02123, CCACVL1_01187 -> Mixed, incl. Preribosome, large subunit precursor, and CBF/Mak21 family
CCACVL1_26962, CCACVL1_16404, CCACVL1_11351, CCACVL1_11028, CCACVL1_11027 -> Arginosuccinate synthase, and Carbamoyl-phosphate synthase (glutamine-hydrolyzing) activity
